Protein modification > glycosylation > N-linked glycosylation > oligosaccharyl transferase (OST) complex > component OST2
Carpinus fangiana, MapMan bin assignment (PLAZA 5.0)

Identifier: 18.1.1.5.2
Parent bin: Protein modification > glycosylation > N-linked glycosylation > oligosaccharyl transferase (OST) complex

Genes assigned to this bin (1):
- Cfa012506
